Solute transport > channels > mechanosensitive ion channel (MSL)
Cucumis sativus L., MapMan bin assignment (PLAZA 5.0)

Identifier: 24.3.5
Parent bin: Solute transport > channels

Genes assigned to this bin (10):
- CsaV3_1G040800
- CsaV3_4G036000
- CsaV3_7G001300
- CsaV3_2G010960
- CsaV3_3G006870
- CsaV3_4G035980
- CsaV3_3G008770
- CsaV3_4G035990
- CsaV3_6G012580
- CsaV3_2G030270
